Organism: Spirodela polyrhiza
Source: MapMan bin assignment (PLAZA 5.0)

Component BRF1 (1):
Spipo14G0050800

Component BDP1 (1):
Spipo14G0032300

MapMan bin: RNA biosynthesis > RNA polymerase III-dependent transcription > TFIIIb transcription factor complex
Identifier: 15.4.3
Parent bin: RNA biosynthesis > RNA polymerase III-dependent transcription
Child terms with annotated genes: RNA biosynthesis > RNA polymerase III-dependent transcription > TFIIIb transcription factor complex > component BRF1 (1); RNA biosynthesis > RNA polymerase III-dependent transcription > TFIIIb transcription factor complex > component BDP1 (1)
